Regulation of seed germination and coleoptile growth under submergence and normal gravity environment

Organism: Arachis duranensis
Source: Plant Reactome R-ADU-9826782; GO: gravitropism (GO:0009630)

Inferred computationally, by protein orthology, from the curated rice pathway; names of forms and residue numbers follow that pathway's proteins.

Parent pathway: Gravitropism under normal or artificial gravity environments

Steps (the source gives no order; links and order are inferred where one step's product is used by another):

(1) Expression of OSH1
Outputs: Homologues of OSH1
Takes place in: nucleoplasm
Where:
  Homologues of OSH1 = any of Aradu.S7JJM, Aradu.RQF3U, Aradu.I940M, Aradu.E8TZV
Followed by: step 2

(2) Expression of OSJAZ3
Outputs: Homologues of OSJAZ3
Takes place in: nucleoplasm
Positive regulators: Homologues of OSH1
Where:
  Homologues of OSJAZ3 = any of OSJAZ3 (Aradu.61JFB), OSJAZ3 (Aradu.K1J7U)

(3) Expression of OSWRKY1
Outputs: Homologues of OSWRKY1
Takes place in: nucleoplasm
Where:
  Homologues of OSWRKY1 = any of Aradu.EY4MD, Aradu.DT9DS, Aradu.VSA8A, Aradu.GI8Z2
Followed by: step 5

(4) Expression of OSWRKY71
Outputs: Homologues of Os06g0649000
Takes place in: nucleoplasm
Where:
  Homologues of Os06g0649000 = any of Aradu.20TYF, Aradu.KEE43
Followed by: step 5

(5) Expression of OSWRKY24
Outputs: Homologues of OSWRKY24
Takes place in: nucleoplasm
Positive regulators: Homologues of OSWRKY1 | Homologues of WRKY8 | Homologues of OSWRKY24 | Homologues of Os06g0649000
Where:
  Homologues of OSWRKY24 = any of Aradu.S7YD6, Aradu.A47FP, Aradu.QU3D9
  Homologues of WRKY8 = any of Aradu.I8GKQ, Aradu.YCE11

(6) Expression of OSMYB2
Outputs: Homologues of OSMYB2
Takes place in: nucleoplasm
Where:
  Homologues of OSMYB2 = any of Aradu.X0QAS, Aradu.X7LBF, Aradu.40GCA, Aradu.N4Y9K

Members (21): Aradu.20TYF, Aradu.40GCA, Aradu.61JFB, Aradu.A47FP, Aradu.DT9DS, Aradu.E8TZV, Aradu.EY4MD, Aradu.GI8Z2, Aradu.I8GKQ, Aradu.I940M, Aradu.K1J7U, Aradu.KEE43, Aradu.N4Y9K, Aradu.QU3D9, Aradu.RQF3U, Aradu.S7JJM, Aradu.S7YD6, Aradu.VSA8A, Aradu.X0QAS, Aradu.X7LBF, Aradu.YCE11